L-threonine biosynthesis in Pajaroellobacter abortibovis

Class: Amino-acid biosynthesis. Proteins placed by automatic annotation (unreviewed entries).

Sub-pathway: L-threonine from L-aspartate
Step 1 of 5: aspartate kinase (EC 2.7.2.4). Genes: BCY86_05390 (A0A1L6MXK1)
  L-aspartate + ATP = 4-phospho-L-aspartate + ADP [RHEA:23776]
